Pathway: Lysine biosynthesis - Mycolicibacterium goodii
KEGG pathway mgo00300
Organism: Mycolicibacterium goodii (Prokaryotes > Bacteria > Actinomycetota > Mycolicibacterium)
Genes are placed on KEGG's reference pathway by orthology. The organism may not use every step.
Class: Metabolism > Amino acid metabolism

Lysine biosynthesis, succinyl-DAP pathway, aspartate => lysine (module M00016, complete in this genome)
(1) L-Aspartate => 4-Phospho-L-aspartate. ATP + L-Aspartate <=> ADP + 4-Phospho-L-aspartate (R00480, EC 2.7.2.4). Catalysed by aspartate kinase: AFA91_03495.
(2) 4-Phospho-L-aspartate => L-Aspartate 4-semialdehyde. L-Aspartate 4-semialdehyde + Orthophosphate + NADP+ <=> 4-Phospho-L-aspartate + NADPH + H+ (R02291, EC 1.2.1.11). Catalysed by aspartate-semialdehyde dehydrogenase: AFA91_03490.
(3) L-Aspartate 4-semialdehyde => (2S,4S)-4-Hydroxy-2,3,4,5-tetrahydrodipicolinate. L-Aspartate 4-semialdehyde + Pyruvate <=> (2S,4S)-4-Hydroxy-2,3,4,5-tetrahydrodipicolinate + H2O (R10147, EC 4.3.3.7). Catalysed by 4-hydroxy-tetrahydrodipicolinate synthase: AFA91_00875, AFA91_06100, AFA91_26055.
(4) (2S,4S)-4-Hydroxy-2,3,4,5-tetrahydrodipicolinate => 2,3,4,5-Tetrahydrodipicolinate. 2,3,4,5-Tetrahydrodipicolinate + NAD+ + H2O <=> (2S,4S)-4-Hydroxy-2,3,4,5-tetrahydrodipicolinate + NADH + H+ (R04198, EC 1.17.1.8). Catalysed by 4-hydroxy-tetrahydrodipicolinate reductase: AFA91_01745, AFA91_26205. Alternatively: 2,3,4,5-Tetrahydrodipicolinate + NADP+ + H2O <=> (2S,4S)-4-Hydroxy-2,3,4,5-tetrahydrodipicolinate + NADPH + H+ (R04199, EC 1.17.1.8). Catalysed by 4-hydroxy-tetrahydrodipicolinate reductase: AFA91_01745, AFA91_26205.
(5) 2,3,4,5-Tetrahydrodipicolinate => N-Succinyl-2-L-amino-6-oxoheptanedioate. Succinyl-CoA + 2,3,4,5-Tetrahydrodipicolinate + H2O <=> CoA + N-Succinyl-2-L-amino-6-oxoheptanedioate (R04365, EC 2.3.1.117). Catalysed by 2,3,4,5-tetrahydropyridine-2,6-dicarboxylate N-succinyltransferase: AFA91_15010.
(6) N-Succinyl-2-L-amino-6-oxoheptanedioate <=> N-Succinyl-LL-2,6-diaminoheptanedioate. N-Succinyl-LL-2,6-diaminoheptanedioate + 2-Oxoglutarate <=> N-Succinyl-2-L-amino-6-oxoheptanedioate + L-Glutamate (R04475, EC 2.6.1.17). Catalysed by acetylornithine/N-succinyldiaminopimelate aminotransferase: AFA91_21100; N-succinyldiaminopimelate aminotransferase: AFA91_12020.
(7) N-Succinyl-LL-2,6-diaminoheptanedioate => LL-2,6-Diaminoheptanedioate. N-Succinyl-LL-2,6-diaminoheptanedioate + H2O <=> Succinate + LL-2,6-Diaminoheptanedioate (R02734, EC 3.5.1.18). Catalysed by succinyl-diaminopimelate desuccinylase: AFA91_15015, AFA91_27090.
(8) LL-2,6-Diaminoheptanedioate <=> meso-2,6-Diaminoheptanedioate (R02735, EC 5.1.1.7). Catalysed by diaminopimelate epimerase: AFA91_25820.
(9) meso-2,6-Diaminoheptanedioate => L-Lysine. meso-2,6-Diaminoheptanedioate <=> L-Lysine + CO2 (R00451, EC 4.1.1.20). Catalysed by diaminopimelate decarboxylase: AFA91_03210, AFA91_15735.

Further reactions
- 2-Oxoadipate <=> L-2-Aminoadipate. L-2-Aminoadipate + 2-Oxoglutarate <=> 2-Oxoadipate + L-Glutamate (R01939, EC 2.6.1.39). Catalysed by 2-aminoadipate transaminase: AFA91_27085.
- meso-2,6-Diaminoheptanedioate => UDP-N-acetylmuramoyl-L-alanyl-gamma-D-glutamyl-meso-2,6-diaminopimelate. ATP + UDP-N-acetylmuramoyl-L-alanyl-D-glutamate + meso-2,6-Diaminoheptanedioate <=> ADP + Orthophosphate + UDP-N-acetylmuramoyl-L-alanyl-gamma-D-glutamyl-meso-2,6-diaminopimelate (R02788, EC 6.3.2.13). Catalysed by UDP-N-acetylmuramoyl-L-alanyl-D-glutamate--2,6-diaminopimelate ligase: AFA91_18940.
- UDP-N-acetylmuramoyl-L-alanyl-gamma-D-glutamyl-meso-2,6-diaminopimelate => UDP-N-acetylmuramoyl-L-alanyl-D-glutamyl-6-carboxy-L-lysyl-D-alanyl-D-alanine. ATP + UDP-N-acetylmuramoyl-L-alanyl-gamma-D-glutamyl-meso-2,6-diaminopimelate + D-Alanyl-D-alanine <=> ADP + Orthophosphate + UDP-N-acetylmuramoyl-L-alanyl-D-glutamyl-6-carboxy-L-lysyl-D-alanyl-D-alanine (R04617, EC 6.3.2.10). Catalysed by UDP-N-acetylmuramoyl-tripeptide--D-alanyl-D-alanine ligase: AFA91_18945.
- L-Homoserine <=> L-Aspartate 4-semialdehyde. L-Homoserine + NAD+ <=> L-Aspartate 4-semialdehyde + NADH + H+ (R01773, EC 1.1.1.3). Catalysed by homoserine dehydrogenase: AFA91_15740.
- L-Homoserine <=> L-Aspartate 4-semialdehyde. L-Homoserine + NADP+ <=> L-Aspartate 4-semialdehyde + NADPH + H+ (R01775, EC 1.1.1.3). Catalysed by homoserine dehydrogenase: AFA91_15740.

Modules complete in this genome
- Lysine biosynthesis, succinyl-DAP pathway, aspartate => lysine (M00016)
